Organism: Caenorhabditis elegans

Reactions catalysed
Succinyl-CoA + Dihydrolipoamide-E <=> Coenzyme A + S-Succinyldihydrolipoamide-E

Enzyme or complex: DihydroLipoamide S-SuccinylTransferase (dlst-1, UniProt O45148)